Cell Envelope Biosynthesis in Chromobacterium subtsugae PRAA4 1
Subsystem of EMBL GEMs Chromobacterium subtsugae PRAA4 1, a genome-scale metabolic model of Chromobacterium subtsugae PRAA4 1. It holds 121 reactions and 56 genes.
The model file names no subsystems; reactions are grouped by the subsystem or pathway that their identifiers have in BiGG, VMH, KEGG or MetaCyc, so a group may be only a fragment of its pathway.

- Acetoacetyl-ACP + H+ + NADPH <=> (3R)-3-Hydroxyacyl-[acyl-carrier protein] + NADP+ in the cytosol. 3-oxoacyl-[acyl-carrier-protein] reductase (n-C4:0) (EC 1.1.1.100), encoded by U6151_RS00260 [WP_043572686_1] or fabG [WP_043574336_1] or U6151_RS04590 [WP_043581261_1] or WP_065201968.1.
- (3R)-3-Hydroxyacyl-[acyl-carrier protein] => But-2-enoyl-[acyl-carrier protein] + H2O in the cytosol. 3-hydroxyacyl-[acyl-carrier-protein] dehydratase (n-C4:0) (EC 4.2.1.58), encoded by fabZ [WP_043572347_1].
- But-2-enoyl-[acyl-carrier protein] + H+ + NADH => Butyryl-ACP (n-C4:0ACP) + NAD+ in the cytosol. Enoyl-[acyl-carrier-protein] reductase (NADH) (n-C4:0) (EC 2.3.1.-), encoded by fabI [WP_043574063_1] or fabI [WP_043576763_1].
- Butyryl-ACP (n-C4:0ACP) + H+ + Malonyl-[acyl-carrier protein] => 3-Oxohexanoyl-[acyl-carrier protein] + Acyl carrier protein + CO2 in the cytosol. 3-oxoacyl-[acyl-carrier-protein] synthase (n-C6:0) (EC 2.3.1.86), encoded by U6151_RS12210 [WP_043572457_1] or WP_047236498.1 or WP_047236741.1 or WP_047237619.1 or WP_065202290.1.
- 3-Oxohexanoyl-[acyl-carrier protein] + H+ + NADPH <=> (R)-3-Hydroxyhexanoyl-[acyl-carrier protein] + NADP+ in the cytosol. 3-oxoacyl-[acyl-carrier-protein] reductase (n-C6:0) (EC 2.3.1.86), encoded by U6151_RS00260 [WP_043572686_1] or fabG [WP_043574336_1] or U6151_RS04590 [WP_043581261_1] or WP_065201968.1.
- (R)-3-Hydroxyhexanoyl-[acyl-carrier protein] => H2O + Trans-Hex-2-enoyl-[acyl-carrier protein] in the cytosol. 3-hydroxyacyl-[acyl-carrier-protein] dehydratase (n-C6:0) (EC 4.2.1.59), encoded by fabZ [WP_043572347_1].
- H+ + NADH + Trans-Hex-2-enoyl-[acyl-carrier protein] => Hexanoyl-ACP (n-C6:0ACP) + NAD+ in the cytosol. Enoyl-[acyl-carrier-protein] reductase (NADH) (n-C6:0) (EC 2.3.1.-), encoded by fabI [WP_043574063_1] or fabI [WP_043576763_1].
- H+ + Hexanoyl-ACP (n-C6:0ACP) + Malonyl-[acyl-carrier protein] => 3-Oxooctanoyl-[acyl-carrier protein] + Acyl carrier protein + CO2 in the cytosol. 3-oxoacyl-[acyl-carrier-protein] synthase (n-C8:0) (EC 2.3.1.86), encoded by U6151_RS12210 [WP_043572457_1] or WP_047236498.1 or WP_047236741.1 or WP_047237619.1 or WP_065202290.1.
- 3-Oxooctanoyl-[acyl-carrier protein] + H+ + NADPH <=> (R)-3-Hydroxyoctanoyl-[acyl-carrier protein] + NADP+ in the cytosol. 3-oxoacyl-[acyl-carrier-protein] reductase (n-C8:0) (EC 2.3.1.86), encoded by U6151_RS00260 [WP_043572686_1] or fabG [WP_043574336_1] or U6151_RS04590 [WP_043581261_1] or WP_065201968.1.
- (R)-3-Hydroxyoctanoyl-[acyl-carrier protein] => H2O + Trans-Oct-2-enoyl-[acyl-carrier protein] in the cytosol. 3-hydroxyacyl-[acyl-carrier-protein] dehydratase (n-C8:0) (EC 4.2.1.59), encoded by fabZ [WP_043572347_1].
- H+ + NADH + Trans-Oct-2-enoyl-[acyl-carrier protein] => NAD+ + Octanoyl-ACP (n-C8:0ACP) in the cytosol. Enoyl-[acyl-carrier-protein] reductase (NADH) (n-C8:0) (EC 2.3.1.-), encoded by fabI [WP_043574063_1] or fabI [WP_043576763_1].
- H+ + Malonyl-[acyl-carrier protein] + Octanoyl-ACP (n-C8:0ACP) => 3-Oxodecanoyl-[acyl-carrier protein] + Acyl carrier protein + CO2 in the cytosol. 3-oxoacyl-[acyl-carrier-protein] synthase (n-C10:0) (EC 2.3.1.86), encoded by U6151_RS12210 [WP_043572457_1] or WP_047236498.1 or WP_047236741.1 or WP_047237619.1 or WP_065202290.1.
- 3-Oxodecanoyl-[acyl-carrier protein] + H+ + NADPH <=> (R)-3-Hydroxydecanoyl-[acyl-carrier protein] + NADP+ in the cytosol. 3-oxoacyl-[acyl-carrier-protein] reductase (n-C10:0) (EC 2.3.1.86), encoded by U6151_RS00260 [WP_043572686_1] or fabG [WP_043574336_1] or U6151_RS04590 [WP_043581261_1] or WP_065201968.1.
- (R)-3-Hydroxydecanoyl-[acyl-carrier protein] => H2O + Trans-Dec-2-enoyl-[acyl-carrier protein] in the cytosol. 3-hydroxyacyl-[acyl-carrier-protein] dehydratase (n-C10:0) (EC 4.2.1.59), encoded by fabZ [WP_043572347_1].
- H+ + NADH + Trans-Dec-2-enoyl-[acyl-carrier protein] => Decanoyl-ACP (n-C10:0ACP) + NAD+ in the cytosol. Enoyl-[acyl-carrier-protein] reductase (NADH) (n-C10:0) (EC 2.3.1.-), encoded by fabI [WP_043574063_1] or fabI [WP_043576763_1].
- Decanoyl-ACP (n-C10:0ACP) + H+ + Malonyl-[acyl-carrier protein] => 3-Oxododecanoyl-[acyl-carrier protein] + Acyl carrier protein + CO2 in the cytosol. 3-oxoacyl-[acyl-carrier-protein] synthase (n-C12:0) (EC 2.3.1.86), encoded by U6151_RS12210 [WP_043572457_1] or WP_047236498.1 or WP_047236741.1 or WP_047237619.1 or WP_065202290.1.
- 3-Oxododecanoyl-[acyl-carrier protein] + H+ + NADPH <=> (R)-3-Hydroxydodecanoyl-[acyl-carrier protein] + NADP+ in the cytosol. 3-oxoacyl-[acyl-carrier-protein] reductase (n-C12:0) (EC 2.3.1.86), encoded by U6151_RS00260 [WP_043572686_1] or fabG [WP_043574336_1] or U6151_RS04590 [WP_043581261_1] or WP_065201968.1.
- (R)-3-Hydroxydodecanoyl-[acyl-carrier protein] => H2O + Trans-Dodec-2-enoyl-[acyl-carrier protein] in the cytosol. 3-hydroxyacyl-[acyl-carrier-protein] dehydratase (n-C12:0) (EC 4.2.1.59), encoded by fabZ [WP_043572347_1].
- H+ + NADH + Trans-Dodec-2-enoyl-[acyl-carrier protein] => Dodecanoyl-ACP (n-C12:0ACP) + NAD+ in the cytosol. Enoyl-[acyl-carrier-protein] reductase (NADH) (n-C12:0) (EC 2.3.1.-), encoded by fabI [WP_043574063_1] or fabI [WP_043576763_1].
- Dodecanoyl-ACP (n-C12:0ACP) + H+ + Malonyl-[acyl-carrier protein] => 3-Oxotetradecanoyl-[acyl-carrier protein] + Acyl carrier protein + CO2 in the cytosol. 3-oxoacyl-[acyl-carrier-protein] synthase (n-C14:0) (EC 2.3.1.86), encoded by U6151_RS12210 [WP_043572457_1] or WP_047236498.1 or WP_047236741.1 or WP_047237619.1 or WP_065202290.1.
- 3-Oxotetradecanoyl-[acyl-carrier protein] + H+ + NADPH <=> (R)-3-Hydroxytetradecanoyl-[acyl-carrier protein] + NADP+ in the cytosol. 3-oxoacyl-[acyl-carrier-protein] reductase (n-C14:0) (EC 2.3.1.86), encoded by U6151_RS00260 [WP_043572686_1] or fabG [WP_043574336_1] or U6151_RS04590 [WP_043581261_1] or WP_065201968.1.
- (R)-3-Hydroxytetradecanoyl-[acyl-carrier protein] => H2O + Trans-Tetradec-2-enoyl-[acyl-carrier protein] in the cytosol. 3-hydroxyacyl-[acyl-carrier-protein] dehydratase (n-C14:0) (EC 4.2.1.59), encoded by fabZ [WP_043572347_1].
- H+ + NADH + Trans-Tetradec-2-enoyl-[acyl-carrier protein] => Myristoyl-ACP (n-C14:0ACP) + NAD+ in the cytosol. Enoyl-[acyl-carrier-protein] reductase (NADH) (n-C14:0) (EC 2.3.1.-), encoded by fabI [WP_043574063_1] or fabI [WP_043576763_1].
- H+ + Malonyl-[acyl-carrier protein] + Myristoyl-ACP (n-C14:0ACP) => 3-Oxohexadecanoyl-[acyl-carrier protein] + Acyl carrier protein + CO2 in the cytosol. 3-oxoacyl-[acyl-carrier-protein] synthase (n-C16:0) (EC 2.3.1.86), encoded by U6151_RS12210 [WP_043572457_1] or WP_047236498.1 or WP_047236741.1 or WP_047237619.1 or WP_065202290.1.
- 3-Oxohexadecanoyl-[acyl-carrier protein] + H+ + NADPH <=> R-3-hydroxypalmitoyl-[acyl-carrier protein] + NADP+ in the cytosol. 3-oxoacyl-[acyl-carrier-protein] reductase (n-C16:0) (EC 2.3.1.86), encoded by U6151_RS00260 [WP_043572686_1] or fabG [WP_043574336_1] or U6151_RS04590 [WP_043581261_1] or WP_065201968.1.
- R-3-hydroxypalmitoyl-[acyl-carrier protein] => H2O + Trans-Hexadec-2-enoyl-[acyl-carrier protein] in the cytosol. 3-hydroxyacyl-[acyl-carrier-protein] dehydratase (n-C16:0) (EC 4.2.1.59), encoded by fabZ [WP_043572347_1].
- H+ + NADH + Trans-Hexadec-2-enoyl-[acyl-carrier protein] => NAD+ + Palmitoyl-ACP (n-C16:0ACP) in the cytosol. Enoyl-[acyl-carrier-protein] reductase (NADH) (n-C16:0) (EC 1.3.1.9), encoded by fabI [WP_043574063_1] or fabI [WP_043576763_1].
- H+ + Malonyl-[acyl-carrier protein] + Palmitoyl-ACP (n-C16:0ACP) => 3-Oxooctadecanoyl-[acyl-carrier protein] + Acyl carrier protein + CO2 in the cytosol. 3-oxoacyl-[acyl-carrier-protein] synthase (n-C18:0) (EC 2.3.1.41), encoded by U6151_RS12210 [WP_043572457_1] or WP_047236498.1 or WP_047236741.1 or WP_047237619.1 or WP_065202290.1.
- 3-Oxooctadecanoyl-[acyl-carrier protein] + H+ + NADPH <=> (R)-3-Hydroxyoctadecanoyl-[acyl-carrier protein] + NADP+ in the cytosol. 3-oxoacyl-[acyl-carrier-protein] reductase (n-C18:0) (EC 1.1.1.100), encoded by U6151_RS00260 [WP_043572686_1] or fabG [WP_043574336_1] or U6151_RS04590 [WP_043581261_1] or WP_065201968.1.
- (R)-3-Hydroxyoctadecanoyl-[acyl-carrier protein] => H2O + Trans-octadec-2-enoyl-[acyl-carrier protein] in the cytosol. 3-hydroxyacyl-[acyl-carrier-protein] dehydratase (n-C18:0) (EC 4.2.1.61), encoded by fabZ [WP_043572347_1].
- H+ + NADH + Trans-octadec-2-enoyl-[acyl-carrier protein] => NAD+ + Octadecanoyl-ACP (n-C18:0ACP) in the cytosol. Enoyl-[acyl-carrier-protein] reductase (NADH) (n-C18:0) (EC 1.3.1.9), encoded by fabI [WP_043574063_1] or fabI [WP_043576763_1].
- H+ + NADPH + Trans-octadec-2-enoyl-[acyl-carrier protein] => NADP+ + Octadecanoyl-ACP (n-C18:0ACP) in the cytosol. Enoyl-[acyl-carrier-protein] reductase (NADPH) (n-C18:0) (EC 1.3.1.10), encoded by fabI [WP_043574063_1] or fabI [WP_043576763_1].
- Acyl carrier protein + ATP + Tetradecanoate (n-C14:0) => AMP + Myristoyl-ACP (n-C14:0ACP) + Diphosphate in the cytosol. Acyl-[acyl-carrier-protein] synthetase (n-C14:0) (EC 6.2.1.20), encoded by U6151_RS12340 [WP_043572408_1].
- Acyl carrier protein + ATP + Tetradecenoate (n-C14:1) => AMP + Diphosphate + Cis-tetradec-7-enoyl-[acyl-carrier protein] (n-C14:1) in the cytosol. Acyl-[acyl-carrier-protein] synthetase  (n-C14:1) (EC 6.2.1.20), encoded by U6151_RS12340 [WP_043572408_1].
- H+ + Malonyl-[acyl-carrier protein] + Cis-tetradec-7-enoyl-[acyl-carrier protein] (n-C14:1) => 3-oxo-cis-palm-9-eoyl-[acyl-carrier protein] + Acyl carrier protein + CO2 in the cytosol. 3-oxoacyl-[acyl-carrier-protein] synthase (n-C16:1) (EC 2.3.1.41), encoded by U6151_RS12210 [WP_043572457_1] or WP_047236498.1 or WP_047236741.1 or WP_047237619.1 or WP_065202290.1.
- 3-oxo-cis-palm-9-eoyl-[acyl-carrier protein] + H+ + NADPH => (R)-3-hydroxy-cis-palm-9-eoyl-[acyl-carrier protein] + NADP+ in the cytosol. 3-oxoacyl-[acyl-carrier-protein] reductase (n-C16:1) (EC 1.1.1.100), encoded by U6151_RS00260 [WP_043572686_1] or fabG [WP_043574336_1] or U6151_RS04590 [WP_043581261_1] or WP_065201968.1.
- (R)-3-hydroxy-cis-palm-9-eoyl-[acyl-carrier protein] => H2O + Trans-3-cis-9-palmitoleoyl-[acyl-carrier protein] in the cytosol. 3-hydroxyacyl-[acyl-carrier-protein] dehydratase (n-C16:1) (EC 4.2.1.61), encoded by fabZ [WP_043572347_1].
- H+ + NADH + Trans-3-cis-9-palmitoleoyl-[acyl-carrier protein] => Cis-hexadec-9-enoyl-[acyl-carrier protein] (n-C16:1) + NAD+ in the cytosol. Enoyl-[acyl-carrier-protein] reductase (NADH) (n-C16:1) (EC 1.3.1.9), encoded by fabI [WP_043574063_1] or fabI [WP_043576763_1].
- H+ + Cis-hexadec-9-enoyl-[acyl-carrier protein] (n-C16:1) + Malonyl-[acyl-carrier protein] => 3-oxo-cis-vacc-11-enoyl-[acyl-carrier protein] + Acyl carrier protein + CO2 in the cytosol. 3-oxoacyl-[acyl-carrier-protein] synthase (n-C18:1) (EC 2.3.1.179), encoded by U6151_RS12210 [WP_043572457_1] or WP_047236498.1 or WP_047236741.1 or WP_047237619.1 or WP_065202290.1.
- 3-oxo-cis-vacc-11-enoyl-[acyl-carrier protein] + H+ + NADPH => (R)-3-hydroxy-cis-vacc-11-enoyl-[acyl-carrier protein] + NADP+ in the cytosol. 3-oxoacyl-[acyl-carrier-protein] reductase (n-C18:1) (EC 1.1.1.100), encoded by U6151_RS00260 [WP_043572686_1] or fabG [WP_043574336_1] or U6151_RS04590 [WP_043581261_1] or WP_065201968.1.
- (R)-3-hydroxy-cis-vacc-11-enoyl-[acyl-carrier protein] => H2O + Trans-3-cis-11-vacceoyl-[acyl-carrier protein] in the cytosol. 3-hydroxyacyl-[acyl-carrier-protein] dehydratase (n-C18:1) (EC 4.2.1.61), encoded by fabZ [WP_043572347_1].
- H+ + NADH + Trans-3-cis-11-vacceoyl-[acyl-carrier protein] => NAD+ + Cis-octadec-11-enoyl-[acyl-carrier protein] (n-C18:1) in the cytosol. Enoyl-[acyl-carrier-protein] reductase (NADH) (n-C18:1) (EC 1.3.1.9), encoded by fabI [WP_043574063_1] or fabI [WP_043576763_1].
- H+ + NADPH + Trans-3-cis-11-vacceoyl-[acyl-carrier protein] => NADP+ + Cis-octadec-11-enoyl-[acyl-carrier protein] (n-C18:1) in the cytosol. Enoyl-[acyl-carrier-protein] reductase (NADPH) (n-C18:1) (EC 1.3.1.10), encoded by fabI [WP_043574063_1] or fabI [WP_043576763_1].
- Acyl carrier protein + ATP + Hexadecanoate (n-C16:0) => AMP + Palmitoyl-ACP (n-C16:0ACP) + Diphosphate in the cytosol. Acyl-[acyl-carrier-protein] synthetase  (n-C16:0) (EC 6.2.1.20), encoded by U6151_RS12340 [WP_043572408_1].
- Acyl carrier protein + ATP + Hexadecenoate (n-C16:1) => AMP + Cis-hexadec-9-enoyl-[acyl-carrier protein] (n-C16:1) + Diphosphate in the cytosol. Acyl-[acyl-carrier-protein] synthetase  (n-C16:1), encoded by U6151_RS12340 [WP_043572408_1].
- Acyl carrier protein + ATP + Octadecenoate (n-C18:1) => AMP + Cis-octadec-11-enoyl-[acyl-carrier protein] (n-C18:1) + Diphosphate in the cytosol. Acyl-[acyl-carrier-protein] synthetase  (n-C18:1), encoded by U6151_RS12340 [WP_043572408_1].
- Acyl carrier protein + ATP + Octadecanoate (n-C18:0) => AMP + Octadecanoyl-ACP (n-C18:0ACP) + Diphosphate in the cytosol. Acyl-[acyl-carrier-protein] synthetase  (n-C18:0) (EC 6.2.1.20), encoded by U6151_RS12340 [WP_043572408_1].
- Acyl carrier protein + ATP + Decanoate (n-C10:0) => AMP + Decanoyl-ACP (n-C10:0ACP) + Diphosphate in the cytosol. Acyl-[acyl-carrier-protein] synthetase  (n-C10:0) (EC 6.2.1.20), encoded by U6151_RS12340 [WP_043572408_1].
- Acyl carrier protein + ATP + Octanoate (n-C8:0) => AMP + Octanoyl-ACP (n-C8:0ACP) + Diphosphate in the cytosol. Acyl-[acyl-carrier-protein] synthetase  (n-C8:0) (EC 6.2.1.), encoded by U6151_RS12340 [WP_043572408_1].
- H2O + Octanoyl-ACP (n-C8:0ACP) => Acyl carrier protein + H+ + Octanoate (n-C8:0) in the cytosol. Fatty-acyl-ACP hydrolase (EC 3.1.2.21), no gene assigned.
- H+ + NADPH + Trans-3-cis-9-palmitoleoyl-[acyl-carrier protein] => Cis-hexadec-9-enoyl-[acyl-carrier protein] (n-C16:1) + NADP+ in the cytosol. Enoyl-[acyl-carrier-protein] reductase (NADPH) (n-C16:1) (EC 1.3.1.10), encoded by fabI [WP_043574063_1] or fabI [WP_043576763_1].
- H+ + NADPH + Trans-Hexadec-2-enoyl-[acyl-carrier protein] => NADP+ + Palmitoyl-ACP (n-C16:0ACP) in the cytosol. Enoyl-[acyl-carrier-protein] reductase (NADPH) (n-C16:0) (EC 1.3.1.10), encoded by fabI [WP_043574063_1] or fabI [WP_043576763_1].
- H+ + NADPH + Trans-Tetradec-2-enoyl-[acyl-carrier protein] => Myristoyl-ACP (n-C14:0ACP) + NADP+ in the cytosol. Enoyl-[acyl-carrier-protein] reductase (NADPH) (n-C14:0) (EC 2.3.1.86), encoded by fabI [WP_043574063_1] or fabI [WP_043576763_1].
- H+ + NADPH + Trans-Dodec-2-enoyl-[acyl-carrier protein] => Dodecanoyl-ACP (n-C12:0ACP) + NADP+ in the cytosol. Enoyl-[acyl-carrier-protein] reductase (NADPH) (n-C12:0) (EC 2.3.1.86), encoded by fabI [WP_043574063_1] or fabI [WP_043576763_1].
- H+ + NADPH + Trans-Dec-2-enoyl-[acyl-carrier protein] => Decanoyl-ACP (n-C10:0ACP) + NADP+ in the cytosol. Enoyl-[acyl-carrier-protein] reductase (NADPH) (n-C10:0) (EC 2.3.1.86), encoded by fabI [WP_043574063_1] or fabI [WP_043576763_1].
- Trans-Dec-2-enoyl-[acyl-carrier protein] <=> Cis-dec-3-enoyl-[acyl-carrier protein] (n-C10:1) in the cytosol. Trans-2-decenoyl-ACP isomerase, no gene assigned.
- Cis-dec-3-enoyl-[acyl-carrier protein] (n-C10:1) + H+ + Malonyl-[acyl-carrier protein] => 3-oxo-cis-dodec-5-enoyl-[acyl-carrier protein] + Acyl carrier protein + CO2 in the cytosol. 3-oxoacyl-[acyl-carrier-protein] synthase (n-C12:1) (EC 2.3.1.41), encoded by U6151_RS12210 [WP_043572457_1] or WP_047236498.1 or WP_047236741.1 or WP_047237619.1 or WP_065202290.1.
- 3-oxo-cis-dodec-5-enoyl-[acyl-carrier protein] + H+ + NADPH => (R)-3-hydroxy-cis-dodec-5-enoyl-[acyl-carrier protein] + NADP+ in the cytosol. 3-oxoacyl-[acyl-carrier-protein] reductase (n-C12:1) (EC 1.1.1.100), encoded by U6151_RS00260 [WP_043572686_1] or fabG [WP_043574336_1] or U6151_RS04590 [WP_043581261_1] or WP_065201968.1.
- (R)-3-hydroxy-cis-dodec-5-enoyl-[acyl-carrier protein] => H2O + Trans-3-cis-5-dodecenoyl-[acyl-carrier protein] in the cytosol. 3-hydroxyacyl-[acyl-carrier-protein] dehydratase (n-C12:1) (EC 4.2.1.61), encoded by fabZ [WP_043572347_1].
- H+ + NADH + Trans-3-cis-5-dodecenoyl-[acyl-carrier protein] => Cis-dodec-5-enoyl-[acyl-carrier protein] (n-C12:1) + NAD+ in the cytosol. Enoyl-[acyl-carrier-protein] reductase (NADH) (n-C12:1) (EC 1.3.1.9), encoded by fabI [WP_043574063_1] or fabI [WP_043576763_1].
- Cis-dodec-5-enoyl-[acyl-carrier protein] (n-C12:1) + H+ + Malonyl-[acyl-carrier protein] => 3-oxo-cis-myristol-7-eoyl-[acyl-carrier protein] + Acyl carrier protein + CO2 in the cytosol. 3-oxoacyl-[acyl-carrier-protein] synthase (n-C14:1) (EC 2.3.1.41), encoded by U6151_RS12210 [WP_043572457_1] or WP_047236498.1 or WP_047236741.1 or WP_047237619.1 or WP_065202290.1.
- 3-oxo-cis-myristol-7-eoyl-[acyl-carrier protein] + H+ + NADPH => (R)-3-hydroxy-cis-myristol-7-eoyl-[acyl-carrier protein] + NADP+ in the cytosol. 3-oxoacyl-[acyl-carrier-protein] reductase (n-C14:1) (EC 1.1.1.100), encoded by U6151_RS00260 [WP_043572686_1] or fabG [WP_043574336_1] or U6151_RS04590 [WP_043581261_1] or WP_065201968.1.
- (R)-3-hydroxy-cis-myristol-7-eoyl-[acyl-carrier protein] => H2O + Trans-3-cis-7-myristoleoyl-[acyl-carrier protein] in the cytosol. 3-hydroxyacyl-[acyl-carrier-protein] dehydratase (n-C14:1) (EC 4.2.1.61), encoded by fabZ [WP_043572347_1].
- H+ + NADH + Trans-3-cis-7-myristoleoyl-[acyl-carrier protein] => NAD+ + Cis-tetradec-7-enoyl-[acyl-carrier protein] (n-C14:1) in the cytosol. Enoyl-[acyl-carrier-protein] reductase (NADH) (n-C14:1) (EC 1.3.1.9), encoded by fabI [WP_043574063_1] or fabI [WP_043576763_1].
- H+ + NADPH + Trans-3-cis-7-myristoleoyl-[acyl-carrier protein] => NADP+ + Cis-tetradec-7-enoyl-[acyl-carrier protein] (n-C14:1) in the cytosol. Enoyl-[acyl-carrier-protein] reductase (NADPH) (n-C14:1) (EC 1.3.1.10), encoded by fabI [WP_043574063_1] or fabI [WP_043576763_1].
- H+ + NADPH + Trans-3-cis-5-dodecenoyl-[acyl-carrier protein] => Cis-dodec-5-enoyl-[acyl-carrier protein] (n-C12:1) + NADP+ in the cytosol. Enoyl-[acyl-carrier-protein] reductase (NADPH) (n-C12:1) (EC 1.3.1.10), encoded by fabI [WP_043574063_1] or fabI [WP_043576763_1].
- H+ + NADPH + Trans-Oct-2-enoyl-[acyl-carrier protein] => NADP+ + Octanoyl-ACP (n-C8:0ACP) in the cytosol. Enoyl-[acyl-carrier-protein] reductase (NADPH) (n-C8:0) (EC 2.3.1.86), encoded by fabI [WP_043574063_1] or fabI [WP_043576763_1].
- H+ + NADPH + Trans-Hex-2-enoyl-[acyl-carrier protein] => Hexanoyl-ACP (n-C6:0ACP) + NADP+ in the cytosol. Enoyl-[acyl-carrier-protein] reductase (NADPH) (n-C6:0) (EC 2.3.1.86), encoded by fabI [WP_043574063_1] or fabI [WP_043576763_1].
- But-2-enoyl-[acyl-carrier protein] + H+ + NADPH => Butyryl-ACP (n-C4:0ACP) + NADP+ in the cytosol. Enoyl-[acyl-carrier-protein] reductase (NADPH) (n-C4:0) (EC 2.3.1.86), encoded by fabI [WP_043574063_1] or fabI [WP_043576763_1].
- 2 D-Alanine + ATP <=> ADP + D-Alanyl-D-alanine + H+ + Phosphate in the cytosol. D-alanine-D-alanine ligase (reversible) (EC 6.3.2.4), encoded by U6151_RS22460 [WP_043571771_1] or ddlA [WP_043572028_1].
- D-Alanyl-D-alanine + ATP + UDP-N-acetylmuramoyl-L-alanyl-D-gamma-glutamyl-meso-2,6-diaminopimelate => ADP + H+ + Phosphate + UDP-N-acetylmuramoyl-L-alanyl-D-glutamyl-meso-2,6-diaminopimeloyl-D-alanyl-D-alanine in the cytosol. UDP-N-acetylmuramoyl-L-alanyl-D-glutamyl-meso-2,6-diaminopimeloyl-D-alanyl-D-alanine synthetase (EC 6.3.2.10), encoded by WP_065201947.1.
- Undecaprenyl phosphate + UDP-N-acetylmuramoyl-L-alanyl-D-glutamyl-meso-2,6-diaminopimeloyl-D-alanyl-D-alanine => Undecaprenyl-diphospho-N-acetylmuramoyl-L-alanyl-D-glutamyl-meso-2,6-diaminopimeloyl-D-alanyl-D-alanine + UMP in the cytosol. Phospho-N-acetylmuramoyl-pentapeptide-transferase (meso-2,6-diaminopimelate) (EC 2.7.8.13), encoded by mraY [WP_043571763_1].
- UDP-N-acetyl-D-glucosamine + Undecaprenyl-diphospho-N-acetylmuramoyl-L-alanyl-D-glutamyl-meso-2,6-diaminopimeloyl-D-alanyl-D-alanine => H+ + Undecaprenyl-diphospho-N-acetylmuramoyl-(N-acetylglucosamine)-L-ala-D-glu-meso-2,6-diaminopimeloyl-D-ala-D-ala + UDP in the cytosol. UDP-N-acetylglucosamine-N-acetylmuramyl-(pentapeptide)pyrophosphoryl-undecaprenol N-acetylglucosamine transferase (EC 2.4.1.227), encoded by WP_047236412.1.
- Ethanolamine => Acetaldehyde + Ammonium in the cytosol. Ethanolamine ammonia-lyase (EC 4.3.1.7), encoded by WP_047257963.1 and WP_065202859.1.
- ATP [cytosol] + CoA [cytosol] + Decanoate (n-C10:0) [periplasm] + H+ [periplasm] => AMP [cytosol] + Decanoyl-CoA (n-C10:0CoA) [cytosol] + H+ [cytosol] + Diphosphate [cytosol]. Fatty-acid-CoA ligase (decanoate transport via vectoral Co-A coupling), encoded by WP_047237538.1 or WP_065202429.1 or WP_076098386.1.
- Decanoyl-CoA (n-C10:0CoA) + H2O => CoA + Decanoate (n-C10:0) + H+ in the cytosol. Fatty-acid-CoA thioesterase (decanoate) (EC 3.1.2.2), no gene assigned.
- ATP [cytosol] + CoA [cytosol] + Dodecanoate (n-C12:0) [periplasm] + H+ [periplasm] => AMP [cytosol] + Dodecanoyl-CoA (n-C12:0CoA) [cytosol] + H+ [cytosol] + Diphosphate [cytosol]. Fatty-acid-CoA ligase (dodecanoate transport via vectoral Co-A coupling), encoded by WP_047237538.1 or WP_065202429.1 or WP_076098386.1.
- ATP [cytosol] + CoA [cytosol] + H+ [periplasm] + Tetradecanoate (n-C14:0) [periplasm] => AMP [cytosol] + H+ [cytosol] + Diphosphate [cytosol] + Tetradecanoyl-CoA (n-C14:0CoA) [cytosol]. Fatty-acid-CoA ligase (tetradecanoate transport via vectoral Co-A coupling), encoded by WP_047237538.1 or WP_065202429.1 or WP_076098386.1.
- H2O + Tetradecanoyl-CoA (n-C14:0CoA) => CoA + H+ + Tetradecanoate (n-C14:0) in the cytosol. Fatty-acid-CoA thioesterase (tetradecanoate) (EC 3.1.2.2), encoded by U6151_RS18855 [WP_043575715_1].
- ATP [cytosol] + CoA [cytosol] + H+ [periplasm] + Tetradecenoate (n-C14:1) [periplasm] => AMP [cytosol] + H+ [cytosol] + Diphosphate [cytosol] + Tetradecenoyl-CoA (n-C14:1CoA) [cytosol]. Fatty-acid-CoA ligase (tetradecenoate transport via vectoral Co-A coupling), encoded by WP_047237538.1 or WP_065202429.1 or WP_076098386.1.
- H2O + Tetradecenoyl-CoA (n-C14:1CoA) => CoA + H+ + Tetradecenoate (n-C14:1) in the cytosol. Fatty-acid-CoA thioesterase (tetradecenoate), no gene assigned.
- ATP [cytosol] + CoA [cytosol] + H+ [periplasm] + Hexadecanoate (n-C16:0) [periplasm] => AMP [cytosol] + H+ [cytosol] + Palmitoyl-CoA (n-C16:0CoA) [cytosol] + Diphosphate [cytosol]. Fatty-acid-CoA ligase (hexadecanoate transport via vectoral Co-A coupling), encoded by WP_047237538.1 or WP_065202429.1 or WP_076098386.1.
- H2O + Palmitoyl-CoA (n-C16:0CoA) => CoA + H+ + Hexadecanoate (n-C16:0) in the cytosol. Fatty-acid-CoA thioesterase (hexadecanoate) (EC 3.1.2.22), encoded by U6151_RS18855 [WP_043575715_1].
- ATP [cytosol] + CoA [cytosol] + H+ [periplasm] + Hexadecenoate (n-C16:1) [periplasm] => AMP [cytosol] + H+ [cytosol] + Hexadecenoyl-CoA (n-C16:1CoA) [cytosol] + Diphosphate [cytosol]. Fatty-acid-CoA ligase (hexadecenoate transport via vectoral Co-A coupling), encoded by WP_047237538.1 or WP_065202429.1 or WP_076098386.1.
- H2O + Hexadecenoyl-CoA (n-C16:1CoA) => CoA + H+ + Hexadecenoate (n-C16:1) in the cytosol. Fatty-acid-CoA thioesterase (hexadecenoate), encoded by U6151_RS18855 [WP_043575715_1].
- ATP [cytosol] + CoA [cytosol] + H+ [periplasm] + Octadecanoate (n-C18:0) [periplasm] => AMP [cytosol] + H+ [cytosol] + Diphosphate [cytosol] + Stearoyl-CoA (n-C18:0CoA) [cytosol]. Fatty-acid-CoA ligase (octadecanoate transport via vectoral Co-A coupling), encoded by WP_047237538.1 or WP_065202429.1 or WP_076098386.1.
- ATP [cytosol] + CoA [cytosol] + H+ [periplasm] + Octadecenoate (n-C18:1) [periplasm] => AMP [cytosol] + H+ [cytosol] + Octadecenoyl-CoA (n-C18:1CoA) [cytosol] + Diphosphate [cytosol]. Fatty-acid-CoA ligase (octadecenoate transport via vectoral Co-A coupling), encoded by WP_047237538.1 or WP_065202429.1 or WP_076098386.1.
- ATP [cytosol] + CoA [cytosol] + H+ [periplasm] + Hexanoate (n-C6:0) [periplasm] => AMP [cytosol] + H+ [cytosol] + Hexanoyl-CoA (n-C6:0CoA) [cytosol] + Diphosphate [cytosol]. Fatty-acid-CoA ligase (hexanoate transport via vectoral Co-A coupling), encoded by WP_047237538.1 or WP_065202429.1 or WP_076098386.1.
- ATP [cytosol] + CoA [cytosol] + H+ [periplasm] + Octanoate (n-C8:0) [periplasm] => AMP [cytosol] + H+ [cytosol] + Octanoyl-CoA (n-C8:0CoA) [cytosol] + Diphosphate [cytosol]. Fatty-acid-CoA ligase (octanoate transport via vectoral Co-A coupling), encoded by WP_047237538.1 or WP_065202429.1 or WP_076098386.1.
- Acetyl-CoA + D-Glucosamine 1-phosphate => N-Acetyl-D-glucosamine 1-phosphate + CoA + H+ in the cytosol. Glucosamine-1-phosphate N-acetyltransferase (EC 2.3.1.157), encoded by U6151_RS21275 [WP_043579477_1] or WP_047257700.1.
- N-Acetyl-D-glucosamine 1-phosphate + H+ + UTP => Diphosphate + UDP-N-acetyl-D-glucosamine in the cytosol. UDP-N-acetylglucosamine diphosphorylase (EC 2.7.7.23), encoded by U6151_RS21275 [WP_043579477_1] or WP_047257700.1.
- Phosphoenolpyruvate + UDP-N-acetyl-D-glucosamine => Phosphate + UDP-N-acetyl-3-O-(1-carboxyvinyl)-D-glucosamine in the cytosol. UDP-N-acetylglucosamine 1-carboxyvinyltransferase (EC 2.5.1.7), encoded by murA [WP_043580920_1].
- H+ + NADPH + UDP-N-acetyl-3-O-(1-carboxyvinyl)-D-glucosamine => NADP+ + UDP-N-acetylmuramate in the cytosol. UDP-N-acetylenolpyruvoylglucosamine reductase (EC 1.3.1.98), encoded by murB [WP_043574043_1].
- L-Alanine + ATP + UDP-N-acetylmuramate => ADP + H+ + Phosphate + UDP-N-acetylmuramoyl-L-alanine in the cytosol. UDP-N-acetylmuramoyl-L-alanine synthetase (EC 6.3.2.8), encoded by WP_065201945.1.
- ATP + D-Glutamate + UDP-N-acetylmuramoyl-L-alanine => ADP + H+ + Phosphate + UDP-N-acetylmuramoyl-L-alanyl-D-glutamate in the cytosol. UDP-N-acetylmuramoyl-L-alanyl-D-glutamate synthetase (EC 6.3.2.9), encoded by WP_065201946.1.
- Meso-2,6-Diaminoheptanedioate + ATP + UDP-N-acetylmuramoyl-L-alanyl-D-glutamate => ADP + H+ + Phosphate + UDP-N-acetylmuramoyl-L-alanyl-D-gamma-glutamyl-meso-2,6-diaminopimelate in the cytosol. UDP-N-acetylmuramoyl-L-alanyl-D-glutamyl-meso-2,6-diaminopimelate synthetase (EC 6.3.2.13), encoded by WP_065201948.1.
- CTP + D-Glucose 1-phosphate + H+ <=> Diphosphate + CDP-glucose in the cytosol. Alpha-D-glucose cytidylyltransferase (EC 2.7.7.33), encoded by rfbF [WP_043579291_1].
- CDP-glucose => H2O + CDP-4-dehydro-6-deoxy-D-glucose in the cytosol. CDP glucose 4 6 dehydratase (EC 4.2.1.45), no gene assigned.
- H+ + NADH + CDP-4-dehydro-6-deoxy-D-glucose => H2O + NAD+ + CDP-4-dehydro-3-6-dideoxy-D-glucose in the cytosol. CDP 4 dehydro 6 deoxyglucose reductase, no gene assigned.
- H+ + NADH + CDP-4-dehydro-3-6-dideoxy-D-glucose => NAD+ + CDP-abequose in the cytosol. CDP abequose synthase, no gene assigned.
- CDP-abequose + Undecaprenyl diphosphate galactose-rhamnose-mannose => CDP + H+ + Undecaprenyl diphosphate galactose-rhamnose-mannose-abequose in the cytosol. Abequosyl transferase, no gene assigned.
- Acetyl-CoA + Undecaprenyl diphosphate galactose-rhamnose-mannose-abequose => CoA + Undecaprenyl diphosphate galactose-rhamnose-mannose-abequose-acetyl in the cytosol. O-antigen Acetyl-Transferase, no gene assigned.
- DTTP + D-Glucose 1-phosphate + H+ => DTDPglucose + Diphosphate in the cytosol. Glucose-1-phosphate thymidylyltransferase (EC 2.7.7.24), encoded by rfbA [WP_043579069_1] or rfbF [WP_043579291_1].
- DTDPglucose => DTDP-4-dehydro-6-deoxy-D-glucose + H2O in the cytosol. DTDPglucose 4,6-dehydratase (EC 4.2.1.46), encoded by rfbB [WP_043579064_1] or WP_080509469.1 or WP_099049655.1.
- DTDP-4-dehydro-6-deoxy-D-glucose => DTDP-4-dehydro-6-deoxy-L-mannose in the cytosol. DTDP-4-dehydrorhamnose 3,5-epimerase (EC 5.1.3.13), encoded by WP_047236582.1.
- DTDP-4-dehydro-6-deoxy-L-mannose + H+ + NADPH => DTDP-L-rhamnose + NADP+ in the cytosol. DTDP-4-dehydrorhamnose reductase (EC 1.1.1.133), encoded by WP_047236581.1.
- DTDP-L-rhamnose + Undecaprenyl diphosphate galactose => DTDP + H+ + Undecaprenyl diphosphate galactose-rhamnose in the cytosol. Rhamnosyl transferase, no gene assigned.
- GDP-D-mannose + Undecaprenyl diphosphate galactose-rhamnose => GDP + H+ + Undecaprenyl diphosphate galactose-rhamnose-mannose in the cytosol. Mannosyl transferase, no gene assigned.
- D-Glucose 1-phosphate + H+ + UTP => Diphosphate + UDPglucose in the cytosol. UTP-glucose-1-phosphate uridylyltransferase (irreversible) (EC 2.7.7.9), encoded by galU [WP_043579758_1].
- H2O + 2 NAD+ + UDPglucose => 3 H+ + 2 NADH + UDP-D-glucuronate in the cytosol. UDPglucose 6-dehydrogenase (EC 1.1.1.22), encoded by WP_047236490.1 or WP_047257592.1.
- D-Fructose 6-phosphate + L-Glutamine => D-Glucosamine 6-phosphate + L-Glutamate in the cytosol. Glutamine-fructose-6-phosphate transaminase (EC 2.6.1.16), encoded by WP_065202138.1 or WP_065202167.1.
- D-Glucosamine 1-phosphate <=> D-Glucosamine 6-phosphate in the cytosol. Phosphoglucosamine mutase (EC 5.4.2.10), encoded by WP_047236839.1.
- D-Glutamate <=> L-Glutamate in the cytosol. Glutamate racemase (EC 5.1.1.3), encoded by WP_047244489.1 or WP_047257960.1.
- GDP + H+ + D-Mannose 1-phosphate => GDP-D-mannose + Phosphate in the cytosol. Mannose-1-phosphate guanylyltransferase (GDP) (EC 2.7.7.22), encoded by WP_047258225.1 or murU [WP_080770320_1].
- H2O + 1D-myo-Inositol 1-phosphate => Myo-Inositol + Phosphate in the cytosol. Myo-inositol 1-phosphatase (EC 3.1.3.25), encoded by U6151_RS06180 [WP_043576476_1] or WP_047238223.1.
- H2O + 0.02 Phosphatidylethanolamine (ecoli) => H+ + 0.36 Hexadecanoate (n-C16:0) + 0.07 Hexadecenoate (n-C16:1) + 0.5 Octadecenoate (n-C18:1) + 0.02 Tetradecanoate (n-C14:0) + 0.05 Tetradecenoate (n-C14:1) + 0.02 Acyl-glycerophosphoethanolamine (E.coli) in the cytosol. Phosphlipase A (phosphatidylethanolamine), no gene assigned.
- H2O + 0.02 Acyl-glycerophosphoethanolamine (E.coli) => Sn-Glycero-3-phosphoethanolamine + H+ + 0.36 Hexadecanoate (n-C16:0) + 0.07 Hexadecenoate (n-C16:1) + 0.5 Octadecenoate (n-C18:1) + 0.02 Tetradecanoate (n-C14:0) + 0.05 Tetradecenoate (n-C14:1) in the cytosol. Lysophospholipase L (acyl-glycerophosphoethanolamine), no gene assigned.
- H2O + Undecaprenyl diphosphate => H+ + Phosphate + Undecaprenyl phosphate in the cytosol. Undecaprenyl-diphosphatase, encoded by U6151_RS08250 [WP_043574666_1] or U6151_RS15785 [WP_043577649_1] or WP_047238547.1 or WP_047243611.1 or WP_065202813.1.
- 2 H+ + Undecaprenyl phosphate + UDPgalactose => UMP + Undecaprenyl diphosphate galactose in the cytosol. Undecaprenol-phosphate galactosephosphotransferase, no gene assigned.
- Undecaprenyl phosphate + Uridine 5''-diphospho-{beta}-4-deoxy-4-amino-L-arabinose => Undecaprenyl phosphate-4-amino-4-deoxy-L-arabinose + UDP in the cytosol. Undecaprenyl phosphate 4-amino-4-deoxy L-arabinose synthase, encoded by U6151_RS18835 [WP_052258089_1] or WP_065202948.1.
- H2O + Undecaprenyl diphosphate => H+ + Phosphate + Undecaprenyl phosphate in the extracellular space. Undecaprenyl-diphosphatase (periplasm), encoded by WP_047243611.1.

Genes: fabZ, U6151_RS00260, fabG, U6151_RS04590, WP_065201968.1, U6151_RS12210, WP_047236498.1, WP_047236741.1, WP_047237619.1, WP_065202290.1, U6151_RS12340, U6151_RS22460, ddlA, fabI, WP_047257963.1, WP_065202859.1, U6151_RS18855, WP_047237538.1, WP_065202429.1, WP_076098386.1, U6151_RS21275, WP_047257700.1, rfbF, rfbA, galU, WP_065202138.1, WP_065202167.1, WP_047244489.1, WP_047257960.1, WP_047258225.1, murU, U6151_RS06180, WP_047238223.1, mraY, WP_047236839.1, WP_047236582.1, WP_047236581.1, rfbB, WP_080509469.1, WP_099049655.1, WP_065201948.1, murA, WP_047236412.1, WP_065201946.1, WP_065201945.1, murB, U6151_RS08250, U6151_RS15785, WP_047238547.1, WP_047243611.1, WP_065202813.1, WP_047236490.1, WP_047257592.1, WP_065201947.1, U6151_RS18835, WP_065202948.1